One subsystem of EMBL GEMs Lewinella persica DSM 23188, a genome-scale metabolic model of Lewinella persica DSM 23188: 13 reactions and 13 genes.
The model file names no subsystems; reactions are grouped by the subsystem or pathway that their identifiers have in BiGG, VMH, KEGG or MetaCyc, so a group may be only a fragment of its pathway.

reaction | equation | compartment | EC | gene rule | PMID
2-dehydro-3-deoxy-phosphogluconate aldolase | 2-Dehydro-3-deoxy-D-gluconate 6-phosphate → Glyceraldehyde 3-phosphate + Pyruvate | cytosol | 4.1.2.55 | WP_020570379.1 | -
Transaldolase | Glyceraldehyde 3-phosphate + Sedoheptulose 7-phosphate ⇌ D-Erythrose 4-phosphate + D-Fructose 6-phosphate | cytosol | 2.2.1.2 | WP_020568026.1 | -
Sedoheptulose 1,7-bisphosphate D-glyceraldehyde-3-phosphate-lyase | Sedoheptulose 1,7-bisphosphate ⇌ Dihydroxyacetone phosphate + D-Erythrose 4-phosphate | cytosol | 4.1.2.13 | WP_020569299.1 | -
Transketolase | D-Erythrose 4-phosphate + D-Xylulose 5-phosphate ⇌ D-Fructose 6-phosphate + Glyceraldehyde 3-phosphate | cytosol | 2.2.1.1 | WP_020570589.1 and WP_020570590.1 | -
Transketolase | Alpha-D-Ribose 5-phosphate + D-Xylulose 5-phosphate ⇌ Glyceraldehyde 3-phosphate + Sedoheptulose 7-phosphate | cytosol | 2.2.1.1 | WP_020570589.1 and WP_020570590.1 | -
Phosphofructokinase (s7p) | ATP + Sedoheptulose 7-phosphate → ADP + H+ + Sedoheptulose 1,7-bisphosphate | cytosol | 2.7.1.11 | WP_020570884.1 | -
Glucose 6-phosphate dehydrogenase | D-Glucose 6-phosphate + NADP+ ⇌ 6-phospho-D-glucono-1,5-lactone + H+ + NADPH | cytosol | 1.1.1.49 | WP_020567743.1 | -
6-phosphogluconolactonase | 6-phospho-D-glucono-1,5-lactone + H2O → 6-Phospho-D-gluconate + H+ | cytosol | 3.1.1.31 | WP_020567669.1 or WP_020568779.1 or WP_020568868.1 | -
Phosphogluconate dehydrogenase | 6-Phospho-D-gluconate + NADP+ → CO2 + NADPH + D-Ribulose 5-phosphate | cytosol | 1.1.1.44 | WP_020568758.1 | -
Ribulose 5-phosphate 3-epimerase | D-Ribulose 5-phosphate ⇌ D-Xylulose 5-phosphate | cytosol | 5.1.3.1 | WP_020570045.1 | -
Ribose-5-phosphate isomerase | Alpha-D-Ribose 5-phosphate ⇌ D-Ribulose 5-phosphate | cytosol | 5.3.1.6 | WP_020567744.1 | -
Glucose 6 phosphate isomerase | D-Glucose 6-phosphate ⇌ Beta D glucose 6 phosphate | cytosol | 5.3.1.9 | - | -
Beta-D-Glucose-6-phosphate NADP+ 1-oxoreductase | NADP+ + Beta D glucose 6 phosphate → 6-phospho-D-glucono-1,5-lactone + H+ + NADPH | cytosol | 1.1.1.49 | WP_020567743.1 | -

Subsystem: Pentose phosphate pathway